pyrimidine deoxyribonucleotides de novo biosynthesis I

Organism: Manihot esculenta
Source: CassavaCyc table of unknown date (computationally predicted pathway/genome database)

Identifier: PWY-7184
Pathway class: Metabolic Clusters; Pyrimidine Deoxyribonucleotide De Novo Biosynthesis
Part of: superpathway of pyrimidine deoxyribonucleotides de novo biosynthesis (E. coli); superpathway of pyrimidine deoxyribonucleotides de novo biosynthesis
Evidence in the reference record: experimental

Summary (from the reference record of this pathway):
General Background Pyrimidine and purine nucleoside triphosphates are the activated precursors of DNA and RNA. The pyrimidine deoxyribonucleoside triphosphates dCTP and dTTP are incorporated into DNA while the ribonucleoside triphosphates CTP and UTP are incorporated into RNA. In addition, their diphosphates form activated derivatives of other molecules, such as UDP-α-D-glucose, CMP-3-deoxy-β-D-manno-octulosonate and dTDP-α-D-fucopyranose, for use in biosynthesis of polysaccharides, glycoproteins and phospholipids [PMID 9576794, 12369616, 16024685, 16669783]. In addition to de novo biosynthesis, salvage pathways reutilize exogenous free bases and nucleosides and some of the resulting pyrimidine nucleotides can enter the de novo biosynthesis pathways (see pyrimidine ribonucleosides salvage I, pyrimidine nucleobases salvage I and pyrimidine deoxyribonucleosides salvage). The de novo biosynthetic pathways consume relatively large amounts of high energy phosphate and reducing power, and thus organisms prefer to use salvage pathways when possible. However, the de novo biosynthetic pathways are necessary when exogenous precursors are limiting. In order to conserve resources, the de novo pathways are regulated both by allosteric enzymes and at the gene expression level. These essential, evolutionarily conserved biosynthetic and salvage pathways are found in both prokaryotes and eukaryotes. About This Pathway The pathway shown here illustrates the most common route in which pyrimidine ribonucleotides (CDP and UDP) are converted to their corresponding deoxyribonucleotides, and the DNA-specific thymine deoxyribonucleoside triphosphate dTTP is formed. It is found in archaea, bacteria, fungi, plants and animals. Deoxyribonucleotides are synthesized by reduction of ribonucleotides at the C2' position, which in this pathway is catalyzed by the rate-limiting enzyme EC 1.17.4.1, ribonucleoside-diphosphate reductase. Since this enzyme, which plays a central role in DNA replication and repair, can only perform the reduction of nucleoside-diphosphates, the conversion of the product of de novo biosynthesis, UMP, to a deoxyuridine form requires phosphorylation to UDP followed by reduction to dUDP. Likewise, reduction of the first cytidine-nucleotide that is formed de novo, CTP, to a deoxycytidine form requires dephosphorylation to CDP followed by reduction to dCDP. Formation of the DNA-specific end product dTTP requires reductive methylation of dUMP to dTMP by 5,10-methylenetetrahydropteroyl mono-L-glutamate catalyzed by thymidylate synthase, EC 2.1.1.45 (some organisms have an alternative enzyme, as described in pyrimidine deoxyribonucleotides de novo biosynthesis III). The enzyme only accepts the mono-phosphorylated form dUMP. Thus, the first deoxyuridine nucleotide that is formed, dUDP, needs to be converted to the monophosphate form before it can be reduced/methylated. This is achieved in two steps - phosphorylation to dUTP, followed by the removal of a diphosphate group, resulting in dUMP. Once dTMP is formed, two phosphorylations follow to form dTTP. The first step is catalyzed by the highly specific thymidylate kinase, while the second step is catalyzed by the broad substrate range enzyme nucleoside diphosphate kinase. In organisms that contain the enzyme dCTP deaminase (EC 3.5.4.13"), a second route forms dUMP from dCDP (see pyrimidine deoxyribonucleotides de novo biosynthesis II).

Reaction steps:
1. UDP + a reduced thioredoxin => dUDP + an oxidized thioredoxin + H2O (EC 1.17.4.1; UDPREDUCT-RXN)
   no enzyme is linked to this step in the database
2. ATP + dUDP => ADP + dUTP (EC 2.7.4.6; DUDPKIN-RXN)
   enzyme: nucleoside-diphosphate kinase, encoded by Manes.14G055000, Manes.14G034500, Manes.06G115500, Manes.04G147100, Manes.02G009500, Manes.01G273800, Manes.01G048900
   enzyme: dUDP kinase, encoded by Manes.05G056000
3. dUTP + H2O => H+ + dUMP + diphosphate (EC 3.6.1.23, 3.6.1.9; DUTP-PYROP-RXN)
   enzyme: deoxyuridine triphosphatase, encoded by Manes.05G161000, Manes.18G027900
   enzyme: dUTP diphosphatase, encoded by Manes.16G102800, Manes.15G048800, Manes.03G152700, Manes.03G033000
4. a 5,10-methylenetetrahydrofolate + dUMP => dTMP + a 7,8-dihydrofolate (EC 2.1.1.45; THYMIDYLATESYN-RXN)
   enzyme: thymidylate synthase, encoded by Manes.04G073700, Manes.11G084400, Manes.18G020100
5. ATP + dTMP => ADP + dTDP (EC 2.7.4.12, 2.7.4.13, 2.7.4.9; DTMPKI-RXN)
   enzyme: dTMP kinase, encoded by Manes.14G169300, Manes.14G170700
6. ATP + dTDP => ADP + dTTP (EC 2.7.4.6; DTDPKIN-RXN)
   enzyme: nucleoside-diphosphate kinase, encoded by Manes.14G055000, Manes.14G034500, Manes.06G115500, Manes.04G147100, Manes.02G009500, Manes.01G273800, Manes.01G048900
   enzyme: dTDP kinase, encoded by Manes.05G056000
7. H2O + CTP => H+ + phosphate + CDP (EC 3.6.1.15; RXN-12195)
   enzyme: nucleoside-triphosphate phosphatase, encoded by Manes.14G167800, Manes.14G063500, Manes.09G144300, Manes.08G147500, Manes.06G009400, Manes.05G102900, Manes.01G185200, Manes.01G095500
   enzyme: CTP phosphatase, encoded by Manes.01G155400
8. CDP + a reduced thioredoxin => dCDP + an oxidized thioredoxin + H2O (EC 1.17.4.1; CDPREDUCT-RXN)
   no enzyme is linked to this step in the database
9. ATP + dCDP => ADP + dCTP (EC 2.7.4.6; DCDPKIN-RXN)
   enzyme: nucleoside-diphosphate kinase, encoded by Manes.14G055000, Manes.14G034500, Manes.06G115500, Manes.04G147100, Manes.02G009500, Manes.01G273800, Manes.01G048900
   enzyme: dCDP kinase, encoded by Manes.05G056000

Genes (28): Manes.14G055000, Manes.14G034500, Manes.06G115500, Manes.05G056000, Manes.04G147100, Manes.02G009500, Manes.01G273800, Manes.01G048900, Manes.05G161000, Manes.18G027900, Manes.16G102800, Manes.15G048800, Manes.03G152700, Manes.03G033000, Manes.04G073700, Manes.11G084400, Manes.18G020100, Manes.14G169300, Manes.14G170700, Manes.14G167800, Manes.14G063500, Manes.09G144300, Manes.08G147500, Manes.06G009400, Manes.05G102900, Manes.01G185200, Manes.01G155400, Manes.01G095500
